Peptidoglycan biosynthesis in Oscillochloris trichoides DG-6

Class: Cell wall biogenesis. Proteins placed by automatic annotation (unreviewed entries).

Member: D-alanine--D-alanine ligase (EC 6.3.2.4). Genes: ddl (OSCT_2785, E1IHI4)
  2 D-alanine + ATP = D-alanyl-D-alanine + ADP + phosphate + H(+) [RHEA:11224]
Member: UDP-N-acetylmuramate dehydrogenase (EC 1.3.1.98). Genes: murB (OSCT_2784, E1IHI3)
  UDP-N-acetyl-alpha-D-muramate + NADP(+) = UDP-N-acetyl-3-O-(1-carboxyvinyl)-alpha-D-glucosamine + NADPH + H(+) [RHEA:12248]
Member: glutamate racemase (EC 5.1.1.3). Genes: murI (OSCT_1659, E1IEA8)
  L-glutamate = D-glutamate [RHEA:12813]
Member: UDP-N-acetylmuramoyl-L-alanine--D-glutamate ligase (EC 6.3.2.9). Genes: murD (OSCT_2778, E1IHH7)
  UDP-N-acetyl-alpha-D-muramoyl-L-alanine + D-glutamate + ATP = UDP-N-acetyl-alpha-D-muramoyl-L-alanyl-D-glutamate + ADP + phosphate + H(+) [RHEA:16429]
Member: UDP-N-acetylglucosamine 1-carboxyvinyltransferase (EC 2.5.1.7). Genes: murA (OSCT_1030, E1ICH9)
  phosphoenolpyruvate + UDP-N-acetyl-alpha-D-glucosamine = UDP-N-acetyl-3-O-(1-carboxyvinyl)-alpha-D-glucosamine + phosphate [RHEA:18681]
Member: UDP-N-acetylmuramate--L-alanine ligase (EC 6.3.2.8). Genes: murC (OSCT_2783, E1IHI2)
  UDP-N-acetyl-alpha-D-muramate + L-alanine + ATP = UDP-N-acetyl-alpha-D-muramoyl-L-alanine + ADP + phosphate + H(+) [RHEA:23372]
Member: UDP-N-acetylmuramoyl-tripeptide--D-alanyl-D-alanine ligase (EC 6.3.2.10). Genes: murF (OSCT_2776, E1IHH5)
  D-alanyl-D-alanine + UDP-N-acetyl-alpha-D-muramoyl-L-alanyl-gamma-D-glutamyl-meso-2,6-diaminopimelate + ATP = UDP-N-acetyl-alpha-D-muramoyl-L-alanyl-gamma-D-glutamyl-meso-2,6-diaminopimeloyl-D-alanyl-D-alanine + ADP + phosphate + H(+) [RHEA:28374]
Member: phospho-N-acetylmuramoyl-pentapeptide-transferase (EC 2.7.8.13). Genes: mraY (OSCT_2777, E1IHH6)
  UDP-N-acetyl-alpha-D-muramoyl-L-alanyl-gamma-D-glutamyl-meso-2,6-diaminopimeloyl-D-alanyl-D-alanine + di-trans,octa-cis-undecaprenyl phosphate = di-trans,octa-cis-undecaprenyl diphospho-N-acetyl-alpha-D-muramoyl-L-alanyl-D-glutamyl-meso-2,6-diaminopimeloyl-D-alanyl-D-alanine + UMP [RHEA:28386]
Member: lipid II isoglutaminyl synthase (glutamine-hydrolyzing) (EC 6.3.5.13); glutaminase (EC 3.5.1.2). Genes: gatD (OSCT_2477, E1IGM6)
  beta-D-GlcNAc-(1->4)-Mur2Ac(oyl-L-Ala-gamma-D-Glu-L-Lys-D-Ala-D-Ala)-di-trans,octa-cis-undecaprenyl diphosphate + L-glutamine + ATP + H2O = beta-D-GlcNAc-(1->4)-Mur2Ac(oyl-L-Ala-D-isoglutaminyl-L-Lys-D-Ala-D-Ala)-di-trans,octa-cis-undecaprenyl diphosphate + L-glutamate + ADP + phosphate + H(+) [RHEA:57928]
  L-glutamine + H2O = L-glutamate + NH4(+) [RHEA:15889]
Member: lipid II isoglutaminyl synthase (glutamine-hydrolyzing) (EC 6.3.5.13). Genes: murT (OSCT_0823, E1IBX2)
  beta-D-GlcNAc-(1->4)-Mur2Ac(oyl-L-Ala-gamma-D-Glu-L-Lys-D-Ala-D-Ala)-di-trans,octa-cis-undecaprenyl diphosphate + L-glutamine + ATP + H2O = beta-D-GlcNAc-(1->4)-Mur2Ac(oyl-L-Ala-D-isoglutaminyl-L-Lys-D-Ala-D-Ala)-di-trans,octa-cis-undecaprenyl diphosphate + L-glutamate + ADP + phosphate + H(+) [RHEA:57928]
  beta-D-GlcNAc-(1->4)-Mur2Ac(oyl-L-Ala-gamma-D-Glu-L-Lys-D-Ala-D-Ala)-di-trans,octa-cis-undecaprenyl diphosphate + ATP = beta-D-GlcNAc-(1->4)-Mur2Ac(oyl-L-Ala-gamma-D-O-P-Glu-L-Lys-D-Ala-D-Ala)-di-trans,octa-cis-undecaprenyl diphosphate + ADP [RHEA:59488]
  beta-D-GlcNAc-(1->4)-Mur2Ac(oyl-L-Ala-gamma-D-O-P-Glu-L-Lys-D-Ala-D-Ala)-di-trans,octa-cis-undecaprenyl diphosphate + NH4(+) = beta-D-GlcNAc-(1->4)-Mur2Ac(oyl-L-Ala-D-isoglutaminyl-L-Lys-D-Ala-D-Ala)-di-trans,octa-cis-undecaprenyl diphosphate + phosphate + H(+) [RHEA:57932]
Other members. Genes: murE (OSCT_0438, E1IAT7), murJ (OSCT_0527, E1IB26), OSCT_1372 (E1IDH1), OSCT_1648 (E1IE97), murJ (OSCT_2291, E1IG40)
